Organism: Beta vulgaris
Source: PlantRegMap
Method: promoter scan with the factor's binding motif, no further support

Genes with the motif in their promoter (304):
Bv1_000051z1 Bv1_001270_xkhk Bv1_001620_enku Bv1_002010_swde Bv1_003920_jhum Bv1_004340_twtp Bv1_005370_jowg Bv1_006010_wkoi Bv1_008450_wfuk Bv1_009610_srpg Bv1_010560_fwax Bv1_011261z76 Bv1_011460_nxhk Bv1_013680_zuah Bv1_015020_qzgy Bv1_015500_tupj Bv1_015790_ndxy Bv1_018560_iesw Bv1_020871z266 Bv2_028020_grdy Bv2_028081z337 Bv2_030720_fwft Bv2_032980_fncn Bv2_033421z371 Bv2_034671z377
Bv2_034740_sxun Bv2_036140_unun Bv2_036811z413 Bv2_037940_gdfe Bv2_038371z490 Bv2_038690_dqpw Bv2_038910_zrkr Bv2_039721z532 Bv2_039730_pzze Bv2_041570_racm Bv2_043220_rzpp Bv2_043230_fohn Bv2_045760_wmnk Bv2_046660_tyzo Bv3_049240_tpyg Bv3_049940_asnn Bv3_051740_jojw Bv3_052830_zdiu Bv3_055960_ergr Bv3_055970_amez Bv3_056560_payn Bv3_057130_axow Bv3_057320_atdp Bv3_057970_xsqa Bv3_058660_zeuj
Bv3_059330_zswh Bv3_060190_wrkx Bv3_060340_hinp Bv3_062700_izxy Bv3_067101z832 Bv3_067310_hfde Bv3_068151z849 Bv3_068170_ndgp Bv3_069700_audu Bv3_070190_ocqo Bv4_073740_xenc Bv4_074200_assq Bv4_074290_dmir Bv4_075130_zakr Bv4_075990_onuk Bv4_076730_ouwh Bv4_076751z954 Bv4_077450_puxj Bv4_078070_wgwd Bv4_078960_dgho Bv4_080390_ifhu Bv4_080770_chft Bv4_082040_nnyq Bv4_082250_kocy Bv4_083400_jkji
Bv4_084131z1018 Bv4_084520_gjce Bv4_084630_mioq Bv4_085090_gkyf Bv4_086180_naik Bv4_086871z1091 Bv4_086881z1097 Bv4_087280_ccpa Bv4_088600_uoqg Bv4_089100_jhnr Bv4_089431z1133 Bv4_090120_xupn Bv4_090370_zira Bv4_092580_ogsa Bv4_093860_etgh Bv4_094140_wscm Bv4_094201z1201 Bv4_095610_gsrw Bv4_096090_gqri Bv4_096241z1272 Bv4_096740_puhw Bv4_097380_fwxh Bv5_098680_akdh Bv5_099600_ooxi Bv5_101561z1327
Bv5_103420_aosw Bv5_103940_qmds Bv5_104260_ygxp Bv5_104861z1356 Bv5_105150_nsge Bv5_106690_pjcr Bv5_106721z1375 Bv5_107550_mfas Bv5_108480_xttp Bv5_109691z1448 Bv5_110231z1480 Bv5_110870_wcqq Bv5_113361z1607 Bv5_114180_hssw Bv5_114970_qhdt Bv5_116020_qocu Bv5_116540_xooz Bv5_118130_rkdz Bv5_118650_kwtp Bv5_119221z1656 Bv5_119950_nkzs Bv5_120880_hsrw Bv5_121741z1666 Bv5_121800_sxgk Bv5_122370_nrgn
Bv5_123650_wrfa Bv5_123781z1676 Bv5_124700_pjux Bv5_126060_kyko Bv5_126230_mnto Bv5_126351z1768 Bv5_126420_ggit Bv5_126951z1787 Bv6_128340_soya Bv6_128590_ftrf Bv6_129140_qucz Bv6_129670_nmzd Bv6_129930_fjun Bv6_133240_hisy Bv6_133360_usrk Bv6_134240_kani Bv6_134810_mdyg Bv6_137980_fhfi Bv6_138880_isfm Bv6_139360_pqmt Bv6_139650_odmi Bv6_140000_dmra Bv6_140381z1901 Bv6_140700_qxsy Bv6_140770_zjoz
Bv6_142580_zxtk Bv6_143211z2003 Bv6_143211z2004 Bv6_143340_mzga Bv6_143470_fjdj Bv6_143910_tidr Bv6_146191z2128 Bv6_148380_saoc Bv6_148910_mfpw Bv6_150400_znhd Bv6_151400_ufdf Bv6_151500_rini Bv6_151800_pmkk Bv6_151850_knnd Bv6_153140_zsfp Bv6_154700_darf Bv6_156290_gykp Bv7_157330_cnfe Bv7_157600_gerx Bv7_157970_akqn Bv7_160200_gxzo Bv7_160460_npmi Bv7_161151z2311 Bv7_161151z2312 Bv7_161210_mmcw
Bv7_162820_miwj Bv7_163820_rrim Bv7_164551z2424 Bv7_165590_ewgd Bv7_165601z2473 Bv7_167060_xxzd Bv7_167340_wggc Bv7_167961z2565 Bv7_168271z2570 Bv7_168600_ixiz Bv7_168930_aepg Bv7_169320_jtrk Bv7_170410_zhgp Bv7_172891z2598 Bv7_175340_tffp Bv7_177080_crwf Bv7_177260_tufm Bv7_177370_dhkf Bv7_177381z2628 Bv7_179560_ajqy Bv7_179900_aymk Bv7_180600_jhen Bv7_180790_dddf Bv8_182320_drtj Bv8_185420_eend
Bv8_187051z2759 Bv8_187300_ozks Bv8_188660_cozx Bv8_189980_dfhu Bv8_190040_dzmo Bv8_190180_ktgn Bv8_191770_qmen Bv8_193460_ycgn Bv8_193830_nked Bv8_196390_xony Bv8_197270_cziz Bv8_200330_kiai Bv8_200390_emfd Bv8_200630_zftf Bv8_201090_hune Bv9_204760_iuup Bv9_206380_ymwz Bv9_207210_pjen Bv9_207280_czqe Bv9_207520_gjxd Bv9_207560_jqyt Bv9_207660_myat Bv9_207691z3128 Bv9_207881z3132 Bv9_208371z3159
Bv9_208850_yrcj Bv9_209080_aeyz Bv9_209400_huks Bv9_209530_aktr Bv9_210830_xtnh Bv9_211310_diws Bv9_211630_wjha Bv9_213320_rfuq Bv9_215010_ppgz Bv9_215780_myjq Bv9_215890_kynh Bv9_216281z3314 Bv9_217430_npys Bv9_218090_gezu Bv9_218660_cfci Bv9_218770_tnot Bv9_219030_hnou Bv9_219090_kxqj Bv9_219340_soxd Bv9_221070_tswg Bv9_221370_soth Bv9_221770_hfmi Bv9_223460_anmu Bv9_223680_qtdy Bv9_224890_qmqh
Bv9_226030_ngeu Bv_000510_ffys Bv_002230_nduj Bv_002890_kwui Bv_005921z183 Bv_008461z262 Bv_009010_danm Bv_009290_qcyw Bv_009371z290 Bv_011691z358 Bv_012310_ygqw Bv_012440_sroe Bv_012610_zjxh Bv_012791z397 Bv_013530_fgud Bv_013650_kntk Bv_013811z436 Bv_015270_fmcj Bv_015880_gjus Bv_016340_asuu Bv_016451z609 Bv_017031z702 Bv_017551z798 Bv_019061z1077 Bv_019391z1157
Bv_020971z1453 Bv_022310_gpha Bv_023011z1844 Bv_023681z1993 Bv_024381z2096 Bv_024580_xpzi Bv_025751z2382 Bv_026381z2510 Bv_026431z2535 Bv_027911z2866 Bv_028681z3038 Bv_030720_sjhs Bv_031060_tqrg Bv_032751z4199 Bv_033931z4613 Bv_034111z4672 Bv_036461z5541 Bv_036841z5690 Bv_037021z5785 Bv_037331z5905 Bv_037551z6014 Bv_037620_zrux Bv_037741z6088 Bv_038130_pqtf Bv_038411z6422
Bv_040270_impx Bv_042061z8368 Bv_042371z8613 Bv_042951z9143

Regulon: Bv5_097990_fpfn targets
